Glutathione biosynthesis in Penicillium oxalicum 114-2

Class: Sulfur metabolism. Proteins placed by automatic annotation (unreviewed entries).

Sub-pathway: glutathione from L-cysteine and L-glutamate
Step 1 of 2: glutamate--cysteine ligase (EC 6.3.2.2). Genes: PDE_02034 (S8AMI2)
  L-cysteine + L-glutamate + ATP = gamma-L-glutamyl-L-cysteine + ADP + phosphate + H(+) [RHEA:13285]
Step 2 of 2: glutathione synthase (EC 6.3.2.3). Genes: PDE_09331 (S8BGY4)
  gamma-L-glutamyl-L-cysteine + glycine + ATP = glutathione + ADP + phosphate + H(+) [RHEA:13557]

Not placed at a step:
Other members. Genes: PDE_05130 (S7ZHN4)
